# Bacterial secretion system - Streptococcus pseudopneumoniae
KEGG pathway std03070
Organism: Streptococcus pseudopneumoniae (Prokaryotes > Bacteria > Bacilli > Streptococcus)
Projected from a reference pathway through KEGG orthologs, so not all of it need apply to this organism.
Class: Environmental Information Processing > Membrane transport

## Genes
  secE (SPPN_10320): preprotein translocase subunit SecE [K03073]
  secG (SPPN_04920): preprotein translocase subunit SecG [K03075]
  secY (SPPN_01875): preprotein translocase subunit SecY [K03076]
  yajC (SPPN_10375): preprotein translocase subunit YajC [K03210]
  SPPN_10135: OxaA-like protein precursor [K03217]
  SPPN_10395: oxaA1 [K03217]
  SPPN_08330: preprotein translocase subunit SecA [K03070; EC 7.4.2.8]
  SPPN_06060: signal recognition particle-docking protein FtsY [K03110]
  SPPN_04730: signal recognition particle protein [K03106; EC 3.6.5.4]
  SPPN_04625: Sec-independent protein translocase protein tatA [K03116]
  SPPN_04620: Sec-independent protein translocase protein tatC [K03118]
